# Purine metabolism - Paenibacillus chitinolyticus
KEGG pathway pchi00230
Organism: Paenibacillus chitinolyticus (Prokaryotes > Bacteria > Bacilli > Paenibacillus)
Derived from the reference map by orthology, which does not show that the pathway is active here.
Class: Metabolism > Nucleotide metabolism

## De novo purine biosynthesis, PRPP + glutamine => IMP (module M00048, complete in this genome)
1. 5-Phospho-alpha-D-ribose 1-diphosphate + L-Glutamine => 5-Phosphoribosylamine. 5-Phosphoribosylamine + Diphosphate + L-Glutamate <=> L-Glutamine + 5-Phospho-alpha-D-ribose 1-diphosphate + H2O (R01072, EC 2.4.2.14). Catalysed by amidophosphoribosyltransferase: PC41400_27340.
2. 5-Phosphoribosylamine => 5'-Phosphoribosylglycinamide. ATP + 5-Phosphoribosylamine + Glycine <=> ADP + Orthophosphate + 5'-Phosphoribosylglycinamide (R04144, EC 6.3.4.13). Catalysed by phosphoribosylamine---glycine ligase: PC41400_27320.
3. 5'-Phosphoribosylglycinamide => 5'-Phosphoribosyl-N-formylglycinamide. 10-Formyltetrahydrofolate + 5'-Phosphoribosylglycinamide <=> Tetrahydrofolate + 5'-Phosphoribosyl-N-formylglycinamide (R04325, EC 2.1.2.2). Catalysed by phosphoribosylglycinamide formyltransferase 1: PC41400_27330. Alternatively: Formate + ATP + 5'-Phosphoribosylglycinamide <=> ADP + Orthophosphate + 5'-Phosphoribosyl-N-formylglycinamide (R06974, EC 6.3.1.21). Catalysed by phosphoribosylglycinamide formyltransferase 2: purT (PC41400_13340).
4. 5'-Phosphoribosyl-N-formylglycinamide => 2-(Formamido)-N1-(5'-phosphoribosyl)acetamidine. ATP + 5'-Phosphoribosyl-N-formylglycinamide + L-Glutamine + H2O <=> ADP + Orthophosphate + 2-(Formamido)-N1-(5'-phosphoribosyl)acetamidine + L-Glutamate (R04463, EC 6.3.5.3). Catalysed by phosphoribosylformylglycinamidine synthase subunit PurS: PC41400_27355; phosphoribosylformylglycinamidine synthase subunit PurQ / glutaminase: PC41400_27350; phosphoribosylformylglycinamidine synthase subunit PurL: PC41400_27345.
5. 2-(Formamido)-N1-(5'-phosphoribosyl)acetamidine => Aminoimidazole ribotide. ATP + 2-(Formamido)-N1-(5'-phosphoribosyl)acetamidine <=> ADP + Orthophosphate + Aminoimidazole ribotide (R04208, EC 6.3.3.1). Catalysed by phosphoribosylformylglycinamidine cyclo-ligase: PC41400_27335.
6. Aminoimidazole ribotide => 5-Carboxyamino-1-(5-phospho-D-ribosyl)imidazole. ATP + Aminoimidazole ribotide + HCO3- <=> ADP + Orthophosphate + 5-Carboxyamino-1-(5-phospho-D-ribosyl)imidazole (R07404, EC 6.3.4.18). Catalysed by 5-(carboxyamino)imidazole ribonucleotide synthase: PC41400_27370.
7. 5-Carboxyamino-1-(5-phospho-D-ribosyl)imidazole <=> 1-(5-Phospho-D-ribosyl)-5-amino-4-imidazolecarboxylate (R07405, EC 5.4.99.18). Catalysed by 5-(carboxyamino)imidazole ribonucleotide mutase: purE (PC41400_27375).
8. 1-(5-Phospho-D-ribosyl)-5-amino-4-imidazolecarboxylate <=> 1-(5'-Phosphoribosyl)-5-amino-4-(N-succinocarboxamide)-imidazole. ATP + 1-(5-Phospho-D-ribosyl)-5-amino-4-imidazolecarboxylate + L-Aspartate <=> ADP + Orthophosphate + 1-(5'-Phosphoribosyl)-5-amino-4-(N-succinocarboxamide)-imidazole (R04591, EC 6.3.2.6). Catalysed by phosphoribosylaminoimidazole-succinocarboxamide synthase: PC41400_27360.
9. 1-(5'-Phosphoribosyl)-5-amino-4-(N-succinocarboxamide)-imidazole <=> 1-(5'-Phosphoribosyl)-5-amino-4-imidazolecarboxamide. 1-(5'-Phosphoribosyl)-5-amino-4-(N-succinocarboxamide)-imidazole <=> Fumarate + 1-(5'-Phosphoribosyl)-5-amino-4-imidazolecarboxamide (R04559, EC 4.3.2.2). Catalysed by adenylosuccinate lyase: PC41400_27365.
10. 1-(5'-Phosphoribosyl)-5-amino-4-imidazolecarboxamide => 1-(5'-Phosphoribosyl)-5-formamido-4-imidazolecarboxamide. 10-Formyltetrahydrofolate + 1-(5'-Phosphoribosyl)-5-amino-4-imidazolecarboxamide <=> Tetrahydrofolate + 1-(5'-Phosphoribosyl)-5-formamido-4-imidazolecarboxamide (R04560, EC 2.1.2.3). Catalysed by phosphoribosylaminoimidazolecarboxamide formyltransferase / IMP cyclohydrolase: purH (PC41400_27325).
11. 1-(5'-Phosphoribosyl)-5-formamido-4-imidazolecarboxamide <=> IMP. IMP + H2O <=> 1-(5'-Phosphoribosyl)-5-formamido-4-imidazolecarboxamide (R01127, EC 3.5.4.10). Catalysed by phosphoribosylaminoimidazolecarboxamide formyltransferase / IMP cyclohydrolase: purH.

## Guanine ribonucleotide biosynthesis, IMP => GDP,GTP (module M00050, complete in this genome)
1. IMP => Xanthosine 5'-phosphate. IMP + NAD+ + H2O <=> Xanthosine 5'-phosphate + NADH + H+ (R01130, EC 1.1.1.205). Catalysed by IMP dehydrogenase: PC41400_02165.
2. Xanthosine 5'-phosphate => GMP. ATP + Xanthosine 5'-phosphate + Ammonia <=> AMP + Diphosphate + GMP (R01230, EC 6.3.5.2). Catalysed by GMP synthase (glutamine-hydrolysing): PC41400_27410. Alternatively: ATP + Xanthosine 5'-phosphate + L-Glutamine + H2O <=> AMP + Diphosphate + GMP + L-Glutamate (R01231, EC 6.3.5.2). Catalysed by GMP synthase (glutamine-hydrolysing): PC41400_27410.
3. GMP <=> GDP. ATP + GMP <=> ADP + GDP (R00332, EC 2.7.4.8). Catalysed by guanylate kinase: PC41400_22130.
4. GDP <=> GTP. ATP + GDP <=> ADP + GTP (R00330, EC 2.7.4.6). Catalysed by nucleoside-diphosphate kinase: PC41400_11790.

## Adenine ribonucleotide biosynthesis, IMP => ADP,ATP (module M00049, complete in this genome)
1. IMP => N6-(1,2-Dicarboxyethyl)-AMP. GTP + IMP + L-Aspartate <=> GDP + Orthophosphate + N6-(1,2-Dicarboxyethyl)-AMP (R01135, EC 6.3.4.4). Catalysed by adenylosuccinate synthase: PC41400_01965.
2. N6-(1,2-Dicarboxyethyl)-AMP => AMP. N6-(1,2-Dicarboxyethyl)-AMP <=> Fumarate + AMP (R01083, EC 4.3.2.2). Catalysed by adenylosuccinate lyase: PC41400_27365.
3. AMP <=> ADP. ATP + AMP <=> 2 ADP (R00127, EC 2.7.4.3). Catalysed by adenylate kinase: PC41400_29045.
4. ADP <=> ATP. ATP + NDP <=> ADP + Nucleoside triphosphate (R00331, EC 2.7.4.6). Catalysed by nucleoside-diphosphate kinase: PC41400_11790.

## Deoxyribonucleotide biosynthesis, ADP/GDP/CDP/UDP => dATP/dGTP/dCTP/dUTP (module M00053, complete in this genome)
1. ADP => dADP. dADP + Thioredoxin disulfide + H2O <=> Thioredoxin + ADP (R02017, EC 1.17.4.1). Catalysed by ribonucleoside-diphosphate reductase alpha chain: PC41400_10415, PC41400_10465, PC41400_15090, PC41400_27855; ribonucleoside-diphosphate reductase beta chain: nrdF (PC41400_10470), nrdF (PC41400_15095), nrdF (PC41400_27860).
2. dADP <=> dATP. ATP + dADP <=> ADP + dATP (R01137, EC 2.7.4.6). Catalysed by nucleoside-diphosphate kinase: PC41400_11790.
3. New starting compound: GDP => dGDP. dGDP + Thioredoxin disulfide + H2O <=> GDP + Thioredoxin (R02019, EC 1.17.4.1). Catalysed by ribonucleoside-diphosphate reductase alpha chain: PC41400_10415, PC41400_10465, PC41400_15090, PC41400_27855; ribonucleoside-diphosphate reductase beta chain: nrdF.
4. dGDP <=> dGTP. ATP + dGDP <=> ADP + dGTP (R01857, EC 2.7.4.6). Catalysed by nucleoside-diphosphate kinase: PC41400_11790.
5. New starting compound: CDP => dCDP. dCDP + Thioredoxin disulfide + H2O <=> Thioredoxin + CDP (R02024, EC 1.17.4.1). Catalysed by ribonucleoside-diphosphate reductase alpha chain: PC41400_10415, PC41400_10465, PC41400_15090, PC41400_27855; ribonucleoside-diphosphate reductase beta chain: nrdF.
6. dCDP => dCTP. ATP + dCDP <=> ADP + dCTP (R02326, EC 2.7.4.6). Catalysed by nucleoside-diphosphate kinase: PC41400_11790.
7. New starting compound: UDP => dUDP. dUDP + Thioredoxin disulfide + H2O <=> Thioredoxin + UDP (R02018, EC 1.17.4.1). Catalysed by ribonucleoside-diphosphate reductase alpha chain: PC41400_10415, PC41400_10465, PC41400_15090, PC41400_27855; ribonucleoside-diphosphate reductase beta chain: nrdF.
8. dUDP => dUTP. ATP + dUDP <=> ADP + dUTP (R02331, EC 2.7.4.6). Catalysed by nucleoside-diphosphate kinase: PC41400_11790.

## Adenine ribonucleotide degradation, AMP => Urate (module M00958, partly present)
1. AMP => IMP. Reaction R00181. No gene is listed for this step.
2. IMP => Inosine. IMP + H2O <=> Inosine + Orthophosphate (R01126, EC 3.1.3.5). Catalysed by 2',3'-cyclic-nucleotide 2'-phosphodiesterase / 3'-nucleotidase / 5'-nucleotidase: PC41400_00725.
3. From the substrate of step 1: AMP => Adenosine. AMP + H2O <=> Adenosine + Orthophosphate (R00183, EC 3.1.3.5). Catalysed by 2',3'-cyclic-nucleotide 2'-phosphodiesterase / 3'-nucleotidase / 5'-nucleotidase: PC41400_00725.
4. Adenosine => Inosine. Adenosine + H2O <=> Inosine + Ammonia (R01560, EC 3.5.4.4). Catalysed by purine-nucleoside/S-methyl-5'-thioadenosine phosphorylase / adenosine deaminase: PC41400_22755.
5. Inosine <=> Hypoxanthine. Inosine + Orthophosphate <=> Hypoxanthine + alpha-D-Ribose 1-phosphate (R01863, EC 2.4.2.1). Catalysed by purine-nucleoside phosphorylase: PC41400_11440, PC41400_28670; purine-nucleoside phosphorylase: deoD (PC41400_01580), deoD (PC41400_18800), deoD (PC41400_26505), deoD (PC41400_28610); purine-nucleoside/S-methyl-5'-thioadenosine phosphorylase / adenosine deaminase: PC41400_22755; purine/pyrimidine-nucleoside phosphorylase: PC41400_05635.
6. Hypoxanthine => Xanthine. Reaction R01768 or R01769. No gene is listed for this step.
7. Xanthine => Urate. Reaction R02103 or R02107. No gene is listed for this step.

## Guanine ribonucleotide degradation, GMP => Urate (module M00959, partly present)
1. GMP => Guanosine. GMP + H2O <=> Guanosine + Orthophosphate (R01227, EC 3.1.3.5). Catalysed by 2',3'-cyclic-nucleotide 2'-phosphodiesterase / 3'-nucleotidase / 5'-nucleotidase: PC41400_00725.
2. Guanosine <=> Guanine. Guanosine + Orthophosphate <=> Guanine + alpha-D-Ribose 1-phosphate (R02147, EC 2.4.2.1). Catalysed by purine-nucleoside phosphorylase: PC41400_11440, PC41400_28670; purine-nucleoside phosphorylase: deoD; purine-nucleoside/S-methyl-5'-thioadenosine phosphorylase / adenosine deaminase: PC41400_22755; purine/pyrimidine-nucleoside phosphorylase: PC41400_05635.
3. Guanine => Xanthine. Guanine + H2O <=> Xanthine + Ammonia (R01676, EC 3.5.4.3). Catalysed by guanine deaminase: PC41400_00825.
4. Xanthine => Urate. Reaction R02103 or R02107. No gene is listed for this step.

## Further reactions
  D-Ribose 5-phosphate => 5-Phospho-alpha-D-ribose 1-diphosphate. ATP + D-Ribose 5-phosphate <=> AMP + 5-Phospho-alpha-D-ribose 1-diphosphate (R01049, EC 2.7.6.1). Catalysed by ribose-phosphate pyrophosphokinase: PC41400_03475.
  1-(5'-Phosphoribosyl)-5-amino-4-imidazolecarboxamide <=> 5-Amino-4-imidazolecarboxyamide. 1-(5'-Phosphoribosyl)-5-amino-4-imidazolecarboxamide + Diphosphate <=> 5-Amino-4-imidazolecarboxyamide + 5-Phospho-alpha-D-ribose 1-diphosphate (R04378, EC 2.4.2.7). Catalysed by adenine phosphoribosyltransferase: PC41400_24200.
  Adenine => Hypoxanthine. Adenine + H2O <=> Hypoxanthine + Ammonia (R01244, EC 3.5.4.2). Catalysed by adenine deaminase: PC41400_01345.
  Hypoxanthine => IMP. IMP + Diphosphate <=> Hypoxanthine + 5-Phospho-alpha-D-ribose 1-diphosphate (R01132, EC 2.4.2.8). Catalysed by hypoxanthine phosphoribosyltransferase: hpt (PC41400_03225).
  Adenine <=> Deoxyadenosine. Deoxyadenosine + Orthophosphate <=> Adenine + 2-Deoxy-D-ribose 1-phosphate (R02557, EC 2.4.2.1). Catalysed by purine-nucleoside phosphorylase: PC41400_11440, PC41400_28670; purine-nucleoside phosphorylase: deoD.
  dAMP <=> dADP. ATP + dAMP <=> ADP + dADP (R01547, EC 2.7.4.3). Catalysed by adenylate kinase: PC41400_29045.
  dAMP <=> Deoxyadenosine. dAMP + H2O <=> Deoxyadenosine + Orthophosphate (R02088, EC 3.1.3.5, 3.1.3.89). Catalysed by 2',3'-cyclic-nucleotide 2'-phosphodiesterase / 3'-nucleotidase / 5'-nucleotidase: PC41400_00725; 5'-deoxynucleotidase: PC41400_08740.
  Deoxyinosine <=> Hypoxanthine. Deoxyinosine + Orthophosphate <=> Hypoxanthine + 2-Deoxy-D-ribose 1-phosphate (R02748, EC 2.4.2.1). Catalysed by purine-nucleoside phosphorylase: PC41400_11440, PC41400_28670; purine-nucleoside phosphorylase: deoD.
  AMP <=> Adenine. AMP + Diphosphate <=> Adenine + 5-Phospho-alpha-D-ribose 1-diphosphate (R00190, EC 2.4.2.7). Catalysed by adenine phosphoribosyltransferase: PC41400_24200.
  Adenosine <=> Adenine. Adenosine + Orthophosphate <=> Adenine + alpha-D-Ribose 1-phosphate (R01561, EC 2.4.2.1). Catalysed by purine-nucleoside phosphorylase: PC41400_11440, PC41400_28670; purine-nucleoside phosphorylase: deoD; purine-nucleoside/S-methyl-5'-thioadenosine phosphorylase / adenosine deaminase: PC41400_22755; purine/pyrimidine-nucleoside phosphorylase: PC41400_05635.
  Xanthine => Xanthosine 5'-phosphate. Xanthosine 5'-phosphate + Diphosphate <=> Xanthine + 5-Phospho-alpha-D-ribose 1-diphosphate (R02142, EC 2.4.2.22, 2.4.2.8). Catalysed by hypoxanthine phosphoribosyltransferase: hpt; xanthine phosphoribosyltransferase: PC41400_04625, PC41400_10305.
  Xanthosine 5'-phosphate => Xanthosine. Xanthosine 5'-phosphate + H2O <=> Xanthosine + Orthophosphate (R02719, EC 3.1.3.5). Catalysed by 2',3'-cyclic-nucleotide 2'-phosphodiesterase / 3'-nucleotidase / 5'-nucleotidase: PC41400_00725.
  Xanthosine <=> Xanthine. Xanthosine + Orthophosphate <=> Xanthine + alpha-D-Ribose 1-phosphate (R02297, EC 2.4.2.1). Catalysed by purine-nucleoside phosphorylase: PC41400_11440, PC41400_28670; purine-nucleoside phosphorylase: deoD; purine/pyrimidine-nucleoside phosphorylase: PC41400_05635.
  (S)-Ureidoglycolate <=> Urea + Glyoxylate. (S)-Ureidoglycolate <=> Glyoxylate + Urea (R00776, EC 4.3.2.3). Catalysed by ureidoglycolate lyase: PC41400_05405.
  P1,P4-Bis(5'-adenosyl)tetraphosphate => ADP. P1,P4-Bis(5'-adenosyl)tetraphosphate + H2O <=> 2 ADP (R00125, EC 3.6.1.41). Catalysed by bis(5'-nucleosyl)-tetraphosphatase (symmetrical): PC41400_23505.
  3',5'-Cyclic AMP => AMP. 3',5'-Cyclic AMP + H2O <=> AMP (R00191, EC 3.1.4.53). Catalysed by 3',5'-cyclic-AMP phosphodiesterase: PC41400_04545, PC41400_07705, PC41400_28730.
  ATP => dATP. ATP + Formate <=> dATP + CO2 + H2O (R11634, EC 1.1.98.6). Catalysed by ribonucleoside-triphosphate reductase (formate): nrdD (PC41400_26835).
  Guanine => GMP. GMP + Diphosphate <=> Guanine + 5-Phospho-alpha-D-ribose 1-diphosphate (R01229, EC 2.4.2.22, 2.4.2.8). Catalysed by hypoxanthine phosphoribosyltransferase: hpt; xanthine phosphoribosyltransferase: PC41400_04625, PC41400_10305.
  dGTP => dGMP. dGTP + H2O <=> dGMP + Diphosphate (R01855, EC 3.6.1.-). Catalysed by XTP/dITP diphosphohydrolase: PC41400_24795.
  dGMP <=> Deoxyguanosine. dGMP + H2O <=> Deoxyguanosine + Orthophosphate (R01968, EC 3.1.3.5, 3.1.3.89). Catalysed by 2',3'-cyclic-nucleotide 2'-phosphodiesterase / 3'-nucleotidase / 5'-nucleotidase: PC41400_00725; 5'-deoxynucleotidase: PC41400_08740.
  dGMP <=> dGDP. ATP + dGMP <=> ADP + dGDP (R02090, EC 2.7.4.8). Catalysed by guanylate kinase: PC41400_22130.
  N6-Succino-2-amino-2'-deoxyadenylate => dZMP. N6-Succino-2-amino-2'-deoxyadenylate <=> dZMP + Fumarate (R12851, EC 4.3.2.2). Catalysed by adenylosuccinate lyase: PC41400_27365.
  dZMP => dZDP. dZMP + ATP <=> dZDP + ADP (R12852, EC 2.7.4.8). Catalysed by guanylate kinase: PC41400_22130.
  dZDP => dZTP. dZDP + ATP <=> dZTP + ADP (R12853, EC 2.7.4.6). Catalysed by nucleoside-diphosphate kinase: PC41400_11790.
  Deoxyguanosine <=> Guanine. Deoxyguanosine + Orthophosphate <=> Guanine + 2-Deoxy-D-ribose 1-phosphate (R01969, EC 2.4.2.1). Catalysed by purine-nucleoside phosphorylase: PC41400_11440, PC41400_28670; purine-nucleoside phosphorylase: deoD.
  dGTP => Deoxyguanosine. dGTP + H2O <=> Deoxyguanosine + Triphosphate (R01856, EC 3.1.5.1). Catalysed by dGTPase: PC41400_00460.
  GTP => Guanosine 3'-diphosphate 5'-triphosphate. ATP + GTP <=> AMP + Guanosine 3'-diphosphate 5'-triphosphate (R00429, EC 2.7.6.5). Catalysed by GTP diphosphokinase / guanosine-3',5'-bis(diphosphate) 3'-diphosphatase: PC41400_24190; GTP pyrophosphokinase: PC41400_10130, PC41400_28095.
  Guanosine 3'-diphosphate 5'-triphosphate <=> Guanosine 3',5'-bis(diphosphate). Guanosine 3'-diphosphate 5'-triphosphate + H2O <=> Guanosine 3',5'-bis(diphosphate) + Orthophosphate (R03409, EC 3.6.1.11, 3.6.1.40). Catalysed by exopolyphosphatase / guanosine-5'-triphosphate,3'-diphosphate pyrophosphatase: PC41400_08715.
  Guanosine 3',5'-bis(diphosphate) <=> GDP. Guanosine 3',5'-bis(diphosphate) + H2O <=> GDP + Diphosphate (R00336, EC 3.1.7.2). Catalysed by GTP diphosphokinase / guanosine-3',5'-bis(diphosphate) 3'-diphosphatase: PC41400_24190.
  GTP => dGTP. GTP + Formate <=> dGTP + CO2 + H2O (R11633, EC 1.1.98.6). Catalysed by ribonucleoside-triphosphate reductase (formate): nrdD.
  IDP <=> ITP. ATP + IDP <=> ADP + ITP (R00722, EC 2.7.4.6). Catalysed by nucleoside-diphosphate kinase: PC41400_11790.
  ITP => IMP. ITP + H2O <=> IMP + Diphosphate (R00720, EC 3.6.1.66). Catalysed by XTP/dITP diphosphohydrolase: PC41400_24795.
  ADP-ribose => D-Ribose 5-phosphate. ADP-ribose + H2O <=> AMP + D-Ribose 5-phosphate (R01054, EC 3.6.1.13, 3.6.1.-). Catalysed by ADP-ribose diphosphatase: PC41400_11400.
  alpha-D-Ribose 1-phosphate <=> D-Ribose 5-phosphate (R01057, EC 5.4.2.2, 5.4.2.7). Catalysed by phosphoglucomutase: PC41400_02565; phosphopentomutase: deoB (PC41400_28615).
  XTP => Xanthosine 5'-phosphate. XTP + H2O <=> Xanthosine 5'-phosphate + Diphosphate (R02720, EC 3.6.1.66). Catalysed by XTP/dITP diphosphohydrolase: PC41400_24795.
  dIDP <=> dITP. ATP + dIDP <=> ADP + dITP (R03530, EC 2.7.4.6). Catalysed by nucleoside-diphosphate kinase: PC41400_11790.
  dITP => 2'-Deoxyinosine 5'-phosphate. dITP + H2O <=> 2'-Deoxyinosine 5'-phosphate + Diphosphate (R03531, EC 3.6.1.66). Catalysed by XTP/dITP diphosphohydrolase: PC41400_24795.
  2',3'-Cyclic AMP => 3'-AMP. 2',3'-Cyclic AMP + H2O <=> 3'-AMP (R03537, EC 3.1.4.16). Catalysed by 2',3'-cyclic-nucleotide 2'-phosphodiesterase / 3'-nucleotidase: PC41400_15240; 2',3'-cyclic-nucleotide 2'-phosphodiesterase / 3'-nucleotidase / 5'-nucleotidase: PC41400_00725; 2',3'-cyclic-nucleotide 2'-phosphodiesterase: PC41400_21040.
  3'-AMP => Adenosine. 3'-AMP + H2O <=> Adenosine + Orthophosphate (R01562, EC 3.1.3.6). Catalysed by 2',3'-cyclic-nucleotide 2'-phosphodiesterase / 3'-nucleotidase: PC41400_15240; 2',3'-cyclic-nucleotide 2'-phosphodiesterase / 3'-nucleotidase / 5'-nucleotidase: PC41400_00725.
  2',3'-Cyclic GMP => Guanosine 3'-phosphate. 2',3'-Cyclic GMP + H2O <=> Guanosine 3'-phosphate (R05135, EC 3.1.4.16). Catalysed by 2',3'-cyclic-nucleotide 2'-phosphodiesterase / 3'-nucleotidase: PC41400_15240; 2',3'-cyclic-nucleotide 2'-phosphodiesterase / 3'-nucleotidase / 5'-nucleotidase: PC41400_00725; 2',3'-cyclic-nucleotide 2'-phosphodiesterase: PC41400_21040.
  Guanosine 3'-phosphate => Guanosine. Guanosine 3'-phosphate + H2O <=> Guanosine + Orthophosphate (R02148, EC 3.1.3.6). Catalysed by 2',3'-cyclic-nucleotide 2'-phosphodiesterase / 3'-nucleotidase: PC41400_15240; 2',3'-cyclic-nucleotide 2'-phosphodiesterase / 3'-nucleotidase / 5'-nucleotidase: PC41400_00725.
  Sulfate => Adenylyl sulfate. ATP + Sulfate <=> Diphosphate + Adenylyl sulfate (R00529, EC 2.7.7.4). Catalysed by sulfate adenylyltransferase: sat (PC41400_28980).
  Adenylyl sulfate => 3'-Phosphoadenylyl sulfate. ATP + Adenylyl sulfate <=> ADP + 3'-Phosphoadenylyl sulfate (R00509, EC 2.7.1.25). Catalysed by adenylylsulfate kinase: cysC (PC41400_13950), cysC (PC41400_17600).

## Modules complete in this genome
  De novo purine biosynthesis, PRPP + glutamine => IMP (M00048)
  Adenine ribonucleotide biosynthesis, IMP => ADP,ATP (M00049)
  Guanine ribonucleotide biosynthesis, IMP => GDP,GTP (M00050)
  Deoxyribonucleotide biosynthesis, ADP/GDP/CDP/UDP => dATP/dGTP/dCTP/dUTP (M00053)
  PRPP biosynthesis, ribose-5P => PRPP (M00005)
